Organism: Cicer arietinum

Inferred computationally, by protein orthology, from the curated rice pathway; names of forms and residue numbers follow that pathway's proteins.

Steps, following the curated links (steps without a link are placed after those that make their inputs):

Reaction 1: glutamate 5-kinase
L-Glu + ATP → L-glutamate-5-phosphate + ADP
Takes place in: cytosol
Enzyme or catalyst: Homologues of Glutamate 5-kinase/Glutamate-5-semialdehyde dehydrogenase (LOC_OS05G38150), glutamate 5-kinase activity (EC 2.7.2.11)
Where:
  L-Glu = L-glutamate(1-)
  L-glutamate-5-phosphate = L-gamma-glutamyl phosphate
  Homologues of Glutamate 5-kinase/Glutamate-5-semialdehyde dehydrogenase (LOC_OS05G38150) = any of Ca_23716, Ca_23141, Ca_13338, Ca_24241, Ca_23375
Follows, from another pathway: Glutaminase
Leads to: step 2

Reaction 2: glutamate-5-semialdehyde dehydrogenase
L-glutamate-5-phosphate + NADPH + H+ → L-Glu5S + Pi + NADP+
Takes place in: cytosol
Enzyme or catalyst: Homologues of Glutamate 5-kinase/Glutamate-5-semialdehyde dehydrogenase (LOC_OS05G38150), glutamate-5-semialdehyde dehydrogenase (NADP+) activity (EC 1.2.1.41)
Where:
  L-Glu5S = L-glutamic 5-semialdehyde zwitterion
Leads on, in another pathway, to: ornithine aminotransferase; ornithine aminotransferase (L-glutamate-5-semialdehyde to L-ornithine)

Reaction 3: pyrroline-5-carboxylate reductase
1PYR-5COOH + NAD(P)H + H+ → L-Pro + NAD(P)+
Takes place in: cytosol
Enzyme or catalyst: Ca_07181, pyrroline-5-carboxylate reductase activity (EC 1.5.1.2)
Where:
  1PYR-5COOH = (S)-1-pyrroline-5-carboxylate
  NAD(P)H = any of NADH, NADPH
  L-Pro = L-proline zwitterion
  NAD(P)+ = any of NAD+, NADP+

Participating genes (6): Ca_07181, Ca_13338, Ca_23141, Ca_23375, Ca_23716, Ca_24241

These steps make up the pathway: Proline biosynthesis I
Plant Reactome R-CAR-1119631; GO: L-proline biosynthetic process (GO:0055129)

Parent pathway: Amino acid biosynthesis